superpathway of isoleucine and valine biosynthesis

Organism: Kalanchoe fedtschenkoi
Source: KfedtschenkoiCyc enzyme list, placed on PMN pathways by enzyme name (computationally predicted pathway/genome database)

Reactions in order:
[L-valine biosynthesis]
1. H+ + 2 pyruvate => (S)-2-acetolactate + CO2 (EC 2.2.1.6; ACETOLACTSYN-RXN)
   enzyme: acetolactate synthase, encoded by Kaladp0055s0471, Kaladp0091s0078, Kaladp0080s0016, Kaladp0048s0695
2. (S)-2-acetolactate + NADPH + H+ => (2R)-2,3-dihydroxy-3-methylbutanoate + NADP+ (EC 1.1.1.86; ACETOLACTREDUCTOISOM-RXN)
   enzyme: (2R)-2,3-dihydroxy-3-methylbutanoate:NADP+ oxidoreductase (isomerizing), encoded by Kaladp0011s1105, Kaladp0019s0078, Kaladp0019s0079, Kaladp0040s0477, Kaladp0607s0025
3. (2R)-2,3-dihydroxy-3-methylbutanoate => 3-methyl-2-oxobutanoate + H2O (EC 4.2.1.9; DIHYDROXYISOVALDEHYDRAT-RXN)
   enzyme: 2,3-dihydroxy-isovalerate dehydratase, encoded by Kaladp0053s0343, Kaladp0082s0140
4. L-glutamate + 3-methyl-2-oxobutanoate <=> L-valine + 2-oxoglutarate (EC 2.6.1.42; BRANCHED-CHAINAMINOTRANSFERVAL-RXN)
   no enzyme is linked to this step in the database
[L-isoleucine biosynthesis I (from threonine)]
5. L-threonine => (Z)-2-aminobutenoate + H2O (RXN-15122)
   enzyme: threonine deaminase, encoded by Kaladp0031s0026, Kaladp0742s0003, Kaladp0067s0037, Kaladp0045s0165
6. (Z)-2-aminobutenoate => 2-iminobutanoate (RXN-15121; spontaneous)
7. 2-iminobutanoate + H2O => 2-oxobutanoate + ammonium (EC 3.5.99.10; RXN-15123; spontaneous)
   follows step 5
8. H+ + pyruvate + 2-oxobutanoate => (S)-2-aceto-2-hydroxybutanoate + CO2 (EC 2.2.1.6; ACETOOHBUTSYN-RXN)
   no enzyme is linked to this step in the database
   follows step 5
9. H+ + (S)-2-aceto-2-hydroxybutanoate + NADPH => (R)-2,3-dihydroxy-3-methylpentanoate + NADP+ (EC 1.1.1.86; ACETOOHBUTREDUCTOISOM-RXN)
   no enzyme is linked to this step in the database
10. (R)-2,3-dihydroxy-3-methylpentanoate => (3S)-3-methyl-2-oxopentanoate + H2O (EC 4.2.1.9; DIHYDROXYMETVALDEHYDRAT-RXN)
   no enzyme is linked to this step in the database
11. L-glutamate + (3S)-3-methyl-2-oxopentanoate => L-isoleucine + 2-oxoglutarate (EC 2.6.1.42; BRANCHED-CHAINAMINOTRANSFERILEU-RXN)
   no enzyme is linked to this step in the database

Genes (15): Kaladp0055s0471, Kaladp0091s0078, Kaladp0080s0016, Kaladp0048s0695, Kaladp0011s1105, Kaladp0019s0078, Kaladp0019s0079, Kaladp0040s0477, Kaladp0607s0025, Kaladp0053s0343, Kaladp0082s0140, Kaladp0031s0026, Kaladp0742s0003, Kaladp0067s0037, Kaladp0045s0165

Identifier: ILE-VAL-PWY
Pathway class: Amino acid families
Sub-pathways: L-isoleucine biosynthesis I (from threonine); L-valine biosynthesis
Evidence in the reference record: computational
